Regulon: Ciclev10021285m.g targets (part 1 of 2)
Species: Citrus clementina
Database: PlantRegMap
Method: promoter scan with the factor's binding motif, no further support

Genes with the motif in their promoter (1839):
Ciclev10000009m.g, Ciclev10000013m.g, Ciclev10000022m.g, Ciclev10000028m.g, Ciclev10000029m.g, Ciclev10000034m.g, Ciclev10000060m.g, Ciclev10000066m.g, Ciclev10000069m.g, Ciclev10000080m.g, Ciclev10000085m.g, Ciclev10000086m.g, Ciclev10000111m.g, Ciclev10000115m.g, Ciclev10000117m.g, Ciclev10000125m.g, Ciclev10000130m.g, Ciclev10000140m.g, Ciclev10000146m.g, Ciclev10000159m.g, Ciclev10000168m.g, Ciclev10000172m.g, Ciclev10000175m.g, Ciclev10000205m.g, Ciclev10000213m.g,
Ciclev10000216m.g, Ciclev10000233m.g, Ciclev10000250m.g, Ciclev10000269m.g, Ciclev10000276m.g, Ciclev10000296m.g, Ciclev10000312m.g, Ciclev10000339m.g, Ciclev10000343m.g, Ciclev10000344m.g, Ciclev10000347m.g, Ciclev10000418m.g, Ciclev10000421m.g, Ciclev10000450m.g, Ciclev10000458m.g, Ciclev10000467m.g, Ciclev10000468m.g, Ciclev10000510m.g, Ciclev10000541m.g, Ciclev10000542m.g, Ciclev10000574m.g, Ciclev10000600m.g, Ciclev10000612m.g, Ciclev10000659m.g, Ciclev10000685m.g,
Ciclev10000704m.g, Ciclev10000719m.g, Ciclev10000720m.g, Ciclev10000736m.g, Ciclev10000748m.g, Ciclev10000753m.g, Ciclev10000799m.g, Ciclev10000813m.g, Ciclev10000835m.g, Ciclev10000844m.g, Ciclev10000855m.g, Ciclev10000889m.g, Ciclev10000919m.g, Ciclev10000921m.g, Ciclev10000934m.g, Ciclev10000940m.g, Ciclev10001002m.g, Ciclev10001005m.g, Ciclev10001008m.g, Ciclev10001017m.g, Ciclev10001042m.g, Ciclev10001046m.g, Ciclev10001058m.g, Ciclev10001076m.g, Ciclev10001101m.g,
Ciclev10001116m.g, Ciclev10001133m.g, Ciclev10001194m.g, Ciclev10001195m.g, Ciclev10001214m.g, Ciclev10001219m.g, Ciclev10001224m.g, Ciclev10001229m.g, Ciclev10001231m.g, Ciclev10001232m.g, Ciclev10001250m.g, Ciclev10001264m.g, Ciclev10001305m.g, Ciclev10001325m.g, Ciclev10001334m.g, Ciclev10001383m.g, Ciclev10001394m.g, Ciclev10001395m.g, Ciclev10001407m.g, Ciclev10001422m.g, Ciclev10001428m.g, Ciclev10001495m.g, Ciclev10001509m.g, Ciclev10001596m.g, Ciclev10001597m.g,
Ciclev10001625m.g, Ciclev10001629m.g, Ciclev10001630m.g, Ciclev10001766m.g, Ciclev10001767m.g, Ciclev10001773m.g, Ciclev10001818m.g, Ciclev10001824m.g, Ciclev10001847m.g, Ciclev10001886m.g, Ciclev10001939m.g, Ciclev10001979m.g, Ciclev10002009m.g, Ciclev10002021m.g, Ciclev10002028m.g, Ciclev10002036m.g, Ciclev10002042m.g, Ciclev10002059m.g, Ciclev10002090m.g, Ciclev10002108m.g, Ciclev10002163m.g, Ciclev10002192m.g, Ciclev10002205m.g, Ciclev10002229m.g, Ciclev10002354m.g,
Ciclev10002376m.g, Ciclev10002390m.g, Ciclev10002392m.g, Ciclev10002409m.g, Ciclev10002420m.g, Ciclev10002423m.g, Ciclev10002425m.g, Ciclev10002433m.g, Ciclev10002505m.g, Ciclev10002523m.g, Ciclev10002538m.g, Ciclev10002541m.g, Ciclev10002552m.g, Ciclev10002560m.g, Ciclev10002566m.g, Ciclev10002675m.g, Ciclev10002705m.g, Ciclev10002733m.g, Ciclev10002739m.g, Ciclev10002801m.g, Ciclev10002817m.g, Ciclev10002840m.g, Ciclev10002843m.g, Ciclev10002874m.g, Ciclev10002879m.g,
Ciclev10002890m.g, Ciclev10002907m.g, Ciclev10002916m.g, Ciclev10002923m.g, Ciclev10002938m.g, Ciclev10002965m.g, Ciclev10002991m.g, Ciclev10002994m.g, Ciclev10003027m.g, Ciclev10003030m.g, Ciclev10003057m.g, Ciclev10003071m.g, Ciclev10003080m.g, Ciclev10003083m.g, Ciclev10003088m.g, Ciclev10003095m.g, Ciclev10003112m.g, Ciclev10003114m.g, Ciclev10003115m.g, Ciclev10003127m.g, Ciclev10003151m.g, Ciclev10003154m.g, Ciclev10003172m.g, Ciclev10003185m.g, Ciclev10003187m.g,
Ciclev10003203m.g, Ciclev10003225m.g, Ciclev10003243m.g, Ciclev10003259m.g, Ciclev10003263m.g, Ciclev10003265m.g, Ciclev10003270m.g, Ciclev10003276m.g, Ciclev10003292m.g, Ciclev10003311m.g, Ciclev10003313m.g, Ciclev10003317m.g, Ciclev10003339m.g, Ciclev10003342m.g, Ciclev10003350m.g, Ciclev10003379m.g, Ciclev10003392m.g, Ciclev10003406m.g, Ciclev10003415m.g, Ciclev10003419m.g, Ciclev10003429m.g, Ciclev10003431m.g, Ciclev10003432m.g, Ciclev10003445m.g, Ciclev10003446m.g,
Ciclev10003449m.g, Ciclev10003460m.g, Ciclev10003466m.g, Ciclev10003482m.g, Ciclev10003491m.g, Ciclev10003495m.g, Ciclev10003505m.g, Ciclev10003530m.g, Ciclev10003576m.g, Ciclev10003594m.g, Ciclev10003619m.g, Ciclev10003625m.g, Ciclev10003643m.g, Ciclev10003653m.g, Ciclev10003655m.g, Ciclev10003678m.g, Ciclev10003694m.g, Ciclev10003705m.g, Ciclev10003738m.g, Ciclev10003746m.g, Ciclev10003767m.g, Ciclev10003803m.g, Ciclev10003823m.g, Ciclev10003840m.g, Ciclev10003846m.g,
Ciclev10003868m.g, Ciclev10003902m.g, Ciclev10003913m.g, Ciclev10003958m.g, Ciclev10003968m.g, Ciclev10003970m.g, Ciclev10003971m.g, Ciclev10003990m.g, Ciclev10003996m.g, Ciclev10004011m.g, Ciclev10004034m.g, Ciclev10004041m.g, Ciclev10004052m.g, Ciclev10004055m.g, Ciclev10004081m.g, Ciclev10004105m.g, Ciclev10004106m.g, Ciclev10004117m.g, Ciclev10004118m.g, Ciclev10004132m.g, Ciclev10004152m.g, Ciclev10004153m.g, Ciclev10004158m.g, Ciclev10004177m.g, Ciclev10004188m.g,
Ciclev10004202m.g, Ciclev10004206m.g, Ciclev10004207m.g, Ciclev10004216m.g, Ciclev10004238m.g, Ciclev10004277m.g, Ciclev10004302m.g, Ciclev10004328m.g, Ciclev10004329m.g, Ciclev10004380m.g, Ciclev10004384m.g, Ciclev10004395m.g, Ciclev10004399m.g, Ciclev10004403m.g, Ciclev10004405m.g, Ciclev10004433m.g, Ciclev10004441m.g, Ciclev10004497m.g, Ciclev10004499m.g, Ciclev10004535m.g, Ciclev10004585m.g, Ciclev10004590m.g, Ciclev10004603m.g, Ciclev10004604m.g, Ciclev10004623m.g,
Ciclev10004634m.g, Ciclev10004649m.g, Ciclev10004654m.g, Ciclev10004753m.g, Ciclev10004776m.g, Ciclev10004798m.g, Ciclev10004817m.g, Ciclev10004847m.g, Ciclev10004856m.g, Ciclev10004863m.g, Ciclev10004870m.g, Ciclev10004873m.g, Ciclev10004932m.g, Ciclev10004973m.g, Ciclev10004983m.g, Ciclev10005073m.g, Ciclev10005082m.g, Ciclev10005105m.g, Ciclev10005112m.g, Ciclev10005123m.g, Ciclev10005170m.g, Ciclev10005219m.g, Ciclev10005241m.g, Ciclev10005260m.g, Ciclev10005329m.g,
Ciclev10005335m.g, Ciclev10005336m.g, Ciclev10005436m.g, Ciclev10005444m.g, Ciclev10005468m.g, Ciclev10005512m.g, Ciclev10005542m.g, Ciclev10005562m.g, Ciclev10005568m.g, Ciclev10005574m.g, Ciclev10005598m.g, Ciclev10005629m.g, Ciclev10005641m.g, Ciclev10005692m.g, Ciclev10005766m.g, Ciclev10005817m.g, Ciclev10005818m.g, Ciclev10005820m.g, Ciclev10005858m.g, Ciclev10005872m.g, Ciclev10005922m.g, Ciclev10005941m.g, Ciclev10005943m.g, Ciclev10005967m.g, Ciclev10005973m.g,
Ciclev10005994m.g, Ciclev10006063m.g, Ciclev10006099m.g, Ciclev10006137m.g, Ciclev10006145m.g, Ciclev10006223m.g, Ciclev10006241m.g, Ciclev10006275m.g, Ciclev10006291m.g, Ciclev10006293m.g, Ciclev10006393m.g, Ciclev10006415m.g, Ciclev10006458m.g, Ciclev10006478m.g, Ciclev10006480m.g, Ciclev10006483m.g, Ciclev10006484m.g, Ciclev10006531m.g, Ciclev10006545m.g, Ciclev10006554m.g, Ciclev10006559m.g, Ciclev10006561m.g, Ciclev10006593m.g, Ciclev10006599m.g, Ciclev10006621m.g,
Ciclev10006634m.g, Ciclev10006642m.g, Ciclev10006648m.g, Ciclev10006652m.g, Ciclev10006662m.g, Ciclev10006670m.g, Ciclev10006672m.g, Ciclev10006682m.g, Ciclev10006692m.g, Ciclev10006705m.g, Ciclev10006706m.g, Ciclev10006717m.g, Ciclev10006718m.g, Ciclev10006721m.g, Ciclev10006722m.g, Ciclev10006724m.g, Ciclev10006725m.g, Ciclev10006734m.g, Ciclev10006738m.g, Ciclev10006761m.g, Ciclev10006775m.g, Ciclev10006785m.g, Ciclev10006816m.g, Ciclev10006856m.g, Ciclev10006879m.g,
Ciclev10006891m.g, Ciclev10006893m.g, Ciclev10006937m.g, Ciclev10006959m.g, Ciclev10006973m.g, Ciclev10006995m.g, Ciclev10007024m.g, Ciclev10007025m.g, Ciclev10007030m.g, Ciclev10007087m.g, Ciclev10007118m.g, Ciclev10007133m.g, Ciclev10007134m.g, Ciclev10007154m.g, Ciclev10007173m.g, Ciclev10007196m.g, Ciclev10007223m.g, Ciclev10007255m.g, Ciclev10007261m.g, Ciclev10007293m.g, Ciclev10007340m.g, Ciclev10007350m.g, Ciclev10007356m.g, Ciclev10007368m.g, Ciclev10007378m.g,
Ciclev10007381m.g, Ciclev10007398m.g, Ciclev10007423m.g, Ciclev10007444m.g, Ciclev10007466m.g, Ciclev10007467m.g, Ciclev10007471m.g, Ciclev10007502m.g, Ciclev10007507m.g, Ciclev10007513m.g, Ciclev10007532m.g, Ciclev10007561m.g, Ciclev10007579m.g, Ciclev10007588m.g, Ciclev10007604m.g, Ciclev10007630m.g, Ciclev10007634m.g, Ciclev10007642m.g, Ciclev10007668m.g, Ciclev10007669m.g, Ciclev10007695m.g, Ciclev10007737m.g, Ciclev10007747m.g, Ciclev10007753m.g, Ciclev10007762m.g,
Ciclev10007764m.g, Ciclev10007765m.g, Ciclev10007789m.g, Ciclev10007818m.g, Ciclev10007857m.g, Ciclev10007863m.g, Ciclev10007883m.g, Ciclev10007884m.g, Ciclev10007892m.g, Ciclev10007902m.g, Ciclev10007906m.g, Ciclev10007914m.g, Ciclev10007916m.g, Ciclev10007957m.g, Ciclev10007978m.g, Ciclev10007989m.g, Ciclev10007998m.g, Ciclev10008000m.g, Ciclev10008061m.g, Ciclev10008089m.g, Ciclev10008106m.g, Ciclev10008116m.g, Ciclev10008122m.g, Ciclev10008169m.g, Ciclev10008173m.g,
Ciclev10008185m.g, Ciclev10008209m.g, Ciclev10008274m.g, Ciclev10008411m.g, Ciclev10008429m.g, Ciclev10008442m.g, Ciclev10008473m.g, Ciclev10008480m.g, Ciclev10008518m.g, Ciclev10008537m.g, Ciclev10008544m.g, Ciclev10008568m.g, Ciclev10008576m.g, Ciclev10008581m.g, Ciclev10008593m.g, Ciclev10008607m.g, Ciclev10008615m.g, Ciclev10008765m.g, Ciclev10008778m.g, Ciclev10008790m.g, Ciclev10008832m.g, Ciclev10008862m.g, Ciclev10008878m.g, Ciclev10008900m.g, Ciclev10008951m.g,
Ciclev10009035m.g, Ciclev10009036m.g, Ciclev10009045m.g, Ciclev10009061m.g, Ciclev10009082m.g, Ciclev10009109m.g, Ciclev10009140m.g, Ciclev10009166m.g, Ciclev10009204m.g, Ciclev10009207m.g, Ciclev10009223m.g, Ciclev10009227m.g, Ciclev10009260m.g, Ciclev10009275m.g, Ciclev10009295m.g, Ciclev10009314m.g, Ciclev10009319m.g, Ciclev10009329m.g, Ciclev10009344m.g, Ciclev10009354m.g, Ciclev10009364m.g, Ciclev10009401m.g, Ciclev10009448m.g, Ciclev10009484m.g, Ciclev10009540m.g,
Ciclev10009541m.g, Ciclev10009594m.g, Ciclev10009635m.g, Ciclev10009680m.g, Ciclev10009709m.g, Ciclev10009711m.g, Ciclev10009722m.g, Ciclev10009811m.g, Ciclev10009812m.g, Ciclev10009827m.g, Ciclev10009863m.g, Ciclev10009866m.g, Ciclev10009899m.g, Ciclev10009955m.g, Ciclev10009957m.g, Ciclev10009973m.g, Ciclev10009985m.g, Ciclev10009986m.g, Ciclev10010008m.g, Ciclev10010009m.g, Ciclev10010014m.g, Ciclev10010030m.g, Ciclev10010049m.g, Ciclev10010057m.g, Ciclev10010064m.g,
Ciclev10010065m.g, Ciclev10010074m.g, Ciclev10010097m.g, Ciclev10010119m.g, Ciclev10010146m.g, Ciclev10010169m.g, Ciclev10010175m.g, Ciclev10010183m.g, Ciclev10010193m.g, Ciclev10010214m.g, Ciclev10010222m.g, Ciclev10010224m.g, Ciclev10010231m.g, Ciclev10010261m.g, Ciclev10010284m.g, Ciclev10010291m.g, Ciclev10010314m.g, Ciclev10010332m.g, Ciclev10010334m.g, Ciclev10010336m.g, Ciclev10010340m.g, Ciclev10010348m.g, Ciclev10010352m.g, Ciclev10010358m.g, Ciclev10010382m.g,
Ciclev10010391m.g, Ciclev10010409m.g, Ciclev10010410m.g, Ciclev10010412m.g, Ciclev10010444m.g, Ciclev10010445m.g, Ciclev10010451m.g, Ciclev10010459m.g, Ciclev10010481m.g, Ciclev10010483m.g, Ciclev10010485m.g, Ciclev10010493m.g, Ciclev10010497m.g, Ciclev10010500m.g, Ciclev10010522m.g, Ciclev10010526m.g, Ciclev10010547m.g, Ciclev10010550m.g, Ciclev10010564m.g, Ciclev10010574m.g, Ciclev10010578m.g, Ciclev10010589m.g, Ciclev10010635m.g, Ciclev10010649m.g, Ciclev10010654m.g,
Ciclev10010670m.g, Ciclev10010674m.g, Ciclev10010678m.g, Ciclev10010679m.g, Ciclev10010683m.g, Ciclev10010708m.g, Ciclev10010713m.g, Ciclev10010719m.g, Ciclev10010742m.g, Ciclev10010745m.g, Ciclev10010746m.g, Ciclev10010758m.g, Ciclev10010774m.g, Ciclev10010778m.g, Ciclev10010813m.g, Ciclev10010821m.g, Ciclev10010834m.g, Ciclev10010842m.g, Ciclev10010845m.g, Ciclev10010858m.g, Ciclev10010866m.g, Ciclev10010889m.g, Ciclev10010896m.g, Ciclev10010918m.g, Ciclev10010942m.g,
Ciclev10010946m.g, Ciclev10010956m.g, Ciclev10010987m.g, Ciclev10010996m.g, Ciclev10011020m.g, Ciclev10011044m.g, Ciclev10011055m.g, Ciclev10011063m.g, Ciclev10011066m.g, Ciclev10011082m.g, Ciclev10011088m.g, Ciclev10011094m.g, Ciclev10011139m.g, Ciclev10011148m.g, Ciclev10011153m.g, Ciclev10011190m.g, Ciclev10011241m.g, Ciclev10011273m.g, Ciclev10011280m.g, Ciclev10011285m.g, Ciclev10011287m.g, Ciclev10011288m.g, Ciclev10011300m.g, Ciclev10011307m.g, Ciclev10011319m.g,
Ciclev10011323m.g, Ciclev10011332m.g, Ciclev10011348m.g, Ciclev10011356m.g, Ciclev10011401m.g, Ciclev10011440m.g, Ciclev10011472m.g, Ciclev10011486m.g, Ciclev10011563m.g, Ciclev10011570m.g, Ciclev10011708m.g, Ciclev10011710m.g, Ciclev10011725m.g, Ciclev10011761m.g, Ciclev10011788m.g, Ciclev10011799m.g, Ciclev10011878m.g, Ciclev10011932m.g, Ciclev10011934m.g, Ciclev10011973m.g, Ciclev10012066m.g, Ciclev10012177m.g, Ciclev10012199m.g, Ciclev10012202m.g, Ciclev10012247m.g,
Ciclev10012265m.g, Ciclev10012274m.g, Ciclev10012311m.g, Ciclev10012318m.g, Ciclev10012320m.g, Ciclev10012342m.g, Ciclev10012374m.g, Ciclev10012381m.g, Ciclev10012400m.g, Ciclev10012473m.g, Ciclev10012501m.g, Ciclev10012518m.g, Ciclev10012547m.g, Ciclev10012554m.g, Ciclev10012557m.g, Ciclev10012558m.g, Ciclev10012602m.g, Ciclev10012618m.g, Ciclev10012623m.g, Ciclev10012645m.g, Ciclev10012656m.g, Ciclev10012677m.g, Ciclev10012705m.g, Ciclev10012716m.g, Ciclev10012736m.g,
Ciclev10012757m.g, Ciclev10012810m.g, Ciclev10012818m.g, Ciclev10012835m.g, Ciclev10012865m.g, Ciclev10012897m.g, Ciclev10012900m.g, Ciclev10012932m.g, Ciclev10012971m.g, Ciclev10012995m.g, Ciclev10013015m.g, Ciclev10013073m.g, Ciclev10013107m.g, Ciclev10013108m.g, Ciclev10013116m.g, Ciclev10013130m.g, Ciclev10013193m.g, Ciclev10013194m.g, Ciclev10013277m.g, Ciclev10013288m.g, Ciclev10013300m.g, Ciclev10013308m.g, Ciclev10013323m.g, Ciclev10013327m.g, Ciclev10013335m.g,
Ciclev10013360m.g, Ciclev10013387m.g, Ciclev10013390m.g, Ciclev10013391m.g, Ciclev10013405m.g, Ciclev10013411m.g, Ciclev10013417m.g, Ciclev10013441m.g, Ciclev10013509m.g, Ciclev10013510m.g, Ciclev10013545m.g, Ciclev10013550m.g, Ciclev10013560m.g, Ciclev10013562m.g, Ciclev10013576m.g, Ciclev10013579m.g, Ciclev10013605m.g, Ciclev10013610m.g, Ciclev10013633m.g, Ciclev10013642m.g, Ciclev10013649m.g, Ciclev10013654m.g, Ciclev10013656m.g, Ciclev10013657m.g, Ciclev10013666m.g,
Ciclev10013669m.g, Ciclev10013687m.g, Ciclev10013694m.g, Ciclev10013699m.g, Ciclev10013726m.g, Ciclev10013735m.g, Ciclev10013736m.g, Ciclev10013746m.g, Ciclev10013747m.g, Ciclev10013759m.g, Ciclev10013761m.g, Ciclev10013772m.g, Ciclev10013780m.g, Ciclev10013784m.g, Ciclev10013795m.g, Ciclev10013806m.g, Ciclev10013807m.g, Ciclev10013808m.g, Ciclev10013818m.g, Ciclev10013826m.g, Ciclev10013829m.g, Ciclev10013836m.g, Ciclev10013845m.g, Ciclev10013846m.g, Ciclev10013848m.g,
Ciclev10013868m.g, Ciclev10013870m.g, Ciclev10013886m.g, Ciclev10013888m.g, Ciclev10013907m.g, Ciclev10013909m.g, Ciclev10013940m.g, Ciclev10013944m.g, Ciclev10013972m.g, Ciclev10013990m.g, Ciclev10013993m.g, Ciclev10014058m.g, Ciclev10014079m.g, Ciclev10014083m.g, Ciclev10014097m.g, Ciclev10014120m.g, Ciclev10014124m.g, Ciclev10014133m.g, Ciclev10014144m.g, Ciclev10014153m.g, Ciclev10014171m.g, Ciclev10014172m.g, Ciclev10014183m.g, Ciclev10014212m.g, Ciclev10014213m.g,
Ciclev10014221m.g, Ciclev10014224m.g, Ciclev10014232m.g, Ciclev10014254m.g, Ciclev10014261m.g, Ciclev10014282m.g, Ciclev10014300m.g, Ciclev10014313m.g, Ciclev10014352m.g, Ciclev10014353m.g, Ciclev10014382m.g, Ciclev10014390m.g, Ciclev10014396m.g, Ciclev10014399m.g, Ciclev10014400m.g, Ciclev10014428m.g, Ciclev10014437m.g, Ciclev10014439m.g, Ciclev10014450m.g, Ciclev10014483m.g, Ciclev10014529m.g, Ciclev10014540m.g, Ciclev10014556m.g, Ciclev10014558m.g, Ciclev10014600m.g,
Ciclev10014641m.g, Ciclev10014669m.g, Ciclev10014703m.g, Ciclev10014718m.g, Ciclev10014723m.g, Ciclev10014775m.g, Ciclev10014778m.g, Ciclev10014795m.g, Ciclev10014807m.g, Ciclev10014843m.g, Ciclev10014855m.g, Ciclev10014944m.g, Ciclev10014958m.g, Ciclev10014962m.g, Ciclev10014973m.g, Ciclev10014997m.g, Ciclev10014999m.g, Ciclev10015005m.g, Ciclev10015023m.g, Ciclev10015031m.g, Ciclev10015040m.g, Ciclev10015069m.g, Ciclev10015071m.g, Ciclev10015111m.g, Ciclev10015128m.g,
Ciclev10015175m.g, Ciclev10015184m.g, Ciclev10015185m.g, Ciclev10015223m.g, Ciclev10015233m.g, Ciclev10015241m.g, Ciclev10015265m.g, Ciclev10015268m.g, Ciclev10015269m.g, Ciclev10015323m.g, Ciclev10015353m.g, Ciclev10015364m.g, Ciclev10015455m.g, Ciclev10015465m.g, Ciclev10015469m.g, Ciclev10015498m.g, Ciclev10015510m.g, Ciclev10015527m.g, Ciclev10015537m.g, Ciclev10015543m.g, Ciclev10015570m.g, Ciclev10015579m.g, Ciclev10015580m.g, Ciclev10015584m.g, Ciclev10015603m.g,
Ciclev10015629m.g, Ciclev10015630m.g, Ciclev10015792m.g, Ciclev10015801m.g, Ciclev10015838m.g, Ciclev10015841m.g, Ciclev10015868m.g, Ciclev10015947m.g, Ciclev10015964m.g, Ciclev10016066m.g, Ciclev10016087m.g, Ciclev10016094m.g, Ciclev10016120m.g, Ciclev10016126m.g, Ciclev10016151m.g, Ciclev10016172m.g, Ciclev10016181m.g, Ciclev10016191m.g, Ciclev10016196m.g, Ciclev10016214m.g, Ciclev10016218m.g, Ciclev10016221m.g, Ciclev10016224m.g, Ciclev10016236m.g, Ciclev10016241m.g,
Ciclev10016247m.g, Ciclev10016277m.g, Ciclev10016278m.g, Ciclev10016281m.g, Ciclev10016302m.g, Ciclev10016356m.g, Ciclev10016436m.g, Ciclev10016441m.g, Ciclev10016450m.g, Ciclev10016475m.g, Ciclev10016491m.g, Ciclev10016492m.g, Ciclev10016556m.g, Ciclev10016567m.g, Ciclev10016599m.g, Ciclev10016635m.g, Ciclev10016646m.g, Ciclev10016680m.g, Ciclev10016687m.g, Ciclev10016736m.g, Ciclev10016755m.g, Ciclev10016767m.g, Ciclev10016774m.g, Ciclev10016780m.g, Ciclev10016785m.g,
Ciclev10016786m.g, Ciclev10016789m.g, Ciclev10016804m.g, Ciclev10016840m.g, Ciclev10016863m.g, Ciclev10016895m.g, Ciclev10016917m.g, Ciclev10016919m.g, Ciclev10016920m.g, Ciclev10016927m.g, Ciclev10016988m.g, Ciclev10017045m.g, Ciclev10017054m.g, Ciclev10017076m.g, Ciclev10017082m.g, Ciclev10017219m.g, Ciclev10017221m.g, Ciclev10017244m.g, Ciclev10017245m.g, Ciclev10017273m.g, Ciclev10017285m.g, Ciclev10017306m.g, Ciclev10017321m.g, Ciclev10017329m.g, Ciclev10017350m.g
